# Renal cell carcinoma - Bos indicus (zebu cattle)
KEGG pathway biu05211
Organism: Bos indicus (zebu cattle) (Eukaryotes > Animals > Mammals > Artiodactyla)
The steps and any description are KEGG's general ones. This genome's genes are matched to them by orthology.
Class: Human Diseases > Cancer: specific types

Interactions and regulation (reference wiring, genes placed by orthology):
EP300/CREBBP binds HIF1A/EPAS1.
HIF1A/EPAS1 induces expression of SLC2A1, VEGFA, TGFB1/TGFB2/TGFB3, PDGFB/109558630 [PDGFB] and TGFA.
EGLN2/EGLN3 activates HIF1A/EPAS1.
ARNT/ARNT2 binds HIF1A/EPAS1.
HGF activates MET.
MET activates GAB1 by phosphorylation.
MET activates GRB2.
GRB2 activates SOS2/SOS1.
GAB1 activates PIK3CA group (PIK3CA, PIK3CB, PIK3CD, PIK3R3, PIK3R2, PIK3R1), CRKL/CRK, PTPN11/109570168 [PTPN11] and GRB2.
PTPN11/109570168 [PTPN11] acts indirectly on MAPK1/MAPK3.
MAPK1/MAPK3 activates ETS1 and JUN by phosphorylation.
CRKL/CRK activates RAPGEF1.
RAPGEF1 activates RAP1A/RAP1B.
PIK3CA group acts indirectly on AKT3/AKT2.
AKT3/AKT2 inhibits BAD.
BRAF/RAF1/ARAF activates MAP2K1/MAP2K2 by phosphorylation.
MAP2K1/MAP2K2 activates MAPK1/MAPK3 by phosphorylation.
RAC1 activates PAK1 group (PAK1, PAK3, PAK5, PAK6).
CDC42 activates PAK1 group.
Fumarate inhibits EGLN2/EGLN3.

Genes:
PIK3CA (109557823): LOW QUALITY PROTEIN: phosphatidylinositol 4,5-bisphosphate 3-kinase catalytic subunit alpha isoform [K00922; EC 2.7.1.153]
PIK3CB (109559805): phosphatidylinositol 4,5-bisphosphate 3-kinase catalytic subunit beta isoform [K00922; EC 2.7.1.153]
PIK3CD (109570415): phosphatidylinositol 4,5-bisphosphate 3-kinase catalytic subunit delta isoform [K00922; EC 2.7.1.153]
FH (109570574): fumarate hydratase, mitochondrial [K01679; EC 4.2.1.2]
BAD (109554386): bcl2-associated agonist of cell death [K02158]
PIK3R3 (109556345): phosphoinositide-3-kinase regulatory subunit alpha/beta/delta [K02649]
PIK3R2 (109561418): phosphatidylinositol 3-kinase regulatory subunit beta [K02649]
PIK3R1 (109574805): LOW QUALITY PROTEIN: phosphatidylinositol 3-kinase regulatory subunit alpha [K02649]
ETS1 (109554352): protein C-ets-1 isoform X1 [K02678]
109560940: GTPase HRas-like [K02833]
SOS2 (109564346): son of sevenless homolog 2 [K03099]
SOS1 (109566002): son of sevenless homolog 1 isoform X1 [K03099]
RBX1 (109559850): E3 ubiquitin-protein ligase RBX1 [K03868; EC 2.3.2.32]
CUL2 (109567917): cullin-2 [K03870]
VHL (109576248): von Hippel-Lindau disease tumor suppressor [K03871]
109558726: LOW QUALITY PROTEIN: transcription elongation factor B polypeptide 1-like [K03872]
ELOB (109578275): transcription elongation factor B polypeptide 2 [K03873]
RAP1A (109555931): ras-related protein Rap-1A [K04353]
GRB2 (109574040): growth factor receptor-bound protein 2 [K04364]
BRAF (109557698): serine/threonine-protein kinase B-raf isoform X1 [K04365; EC 2.7.11.1]
RAF1 (109576053): LOW QUALITY PROTEIN: RAF proto-oncogene serine/threonine-protein kinase [K04366; EC 2.7.11.1]
MAP2K1 (109564697): dual specificity mitogen-activated protein kinase kinase 1 isoform X1 [K04368; EC 2.7.12.2]
MAP2K2 (109561751): dual specificity mitogen-activated protein kinase kinase 2 [K04369; EC 2.7.12.2]
MAPK1 (109570973): mitogen-activated protein kinase 1 [K04371; EC 2.7.11.24]
MAPK3 (109578667): mitogen-activated protein kinase 3 [K04371; EC 2.7.11.24]
RAC1 (109578192): ras-related C3 botulinum toxin substrate 1 [K04392]
CDC42 (109574100): cell division control protein 42 homolog [K04393]
PAK1 (109554525): serine/threonine-protein kinase PAK 1 [K04409; EC 2.7.11.1]
CRKL (109570977): crk-like protein [K04438]
CRK (109573847): adapter molecule crk isoform X1 [K04438]
JUN (109556235): transcription factor AP-1 [K04448]
AKT3 (109570286): RAC-gamma serine/threonine-protein kinase isoform X1 [K04456; EC 2.7.11.1]
AKT2 (109572496): RAC-beta serine/threonine-protein kinase [K04456; EC 2.7.11.1]
EP300 (109559852): LOW QUALITY PROTEIN: histone acetyltransferase p300 [K04498; EC 2.3.1.48]
CREBBP (109578349): CREB-binding protein [K04498; EC 2.3.1.48]
MET (109557411): LOW QUALITY PROTEIN: hepatocyte growth factor receptor [K05099; EC 2.7.10.1]
VEGFA (109576576): LOW QUALITY PROTEIN: vascular endothelial growth factor A [K05448]
HGF (109557878): hepatocyte growth factor [K05460]
PAK3 (109555415): serine/threonine-protein kinase PAK 3 [K05733; EC 2.7.11.1]
PAK6 (109564925): serine/threonine-protein kinase PAK 6 [K05735; EC 2.7.11.1]
PAK5 (109567943): serine/threonine-protein kinase PAK 5 [K05736; EC 2.7.11.1]
RAPGEF1 (109566561): rap guanine nucleotide exchange factor 1 isoform X1 [K06277]
CDKN1A (109577247): cyclin-dependent kinase inhibitor 1 isoform X1 [K06625]
109570168: tyrosine-protein phosphatase non-receptor type 11-like [K07293; EC 3.1.3.48]
PTPN11 (109570927): tyrosine-protein phosphatase non-receptor type 11 [K07293; EC 3.1.3.48]
SLC2A1 (109556419): solute carrier family 2, facilitated glucose transporter member 1 isoform X1 [K07299]
KRAS (109559581): GTPase KRas isoform X1 [K07827]
NRAS (109555890): GTPase NRas [K07828]
RAP1B (109559248): ras-related protein Rap-1b [K07836]
HIF1A (109565231): hypoxia-inducible factor 1-alpha [K08268]
TGFA (109565956): protransforming growth factor alpha isoform X1 [K08774]
ARAF (109555027): serine/threonine-protein kinase A-Raf isoform X1 [K08845; EC 2.7.11.1]
EPAS1 (109566045): endothelial PAS domain-containing protein 1 isoform X1 [K09095]
ARNT (109555321): aryl hydrocarbon receptor nuclear translocator isoform X1 [K09097]
TFE3 (109555311): transcription factor E3 isoform X1 [K09105]
EGLN2 (109572227): egl nine homolog 2 isoform X1 [K09592; EC 1.14.11.29]
EGLN3 (109575537): egl nine homolog 3 [K09592; EC 1.14.11.29]
GAB1 (109571216): GRB2-associated-binding protein 1 isoform X1 [K09593]
FLCN (109573690): folliculin [K09594]
PRCC (109553075): proline-rich protein PRCC [K13105]
TGFB1 (109572866): transforming growth factor beta-1 [K13375]
TGFB2 (109570509): transforming growth factor beta-2 isoform X1 [K13376]
TGFB3 (109565371): transforming growth factor beta-3 [K13377]
ARNT2 (109575633): aryl hydrocarbon receptor nuclear translocator 2 isoform X1 [K15589]
109558630: LOW QUALITY PROTEIN: platelet-derived growth factor subunit B-like [K17386]
PDGFB (109559825): platelet-derived growth factor subunit B isoform X1 [K17386]
